MapMan bin: Protein homeostasis > ubiquitin-proteasome system > ubiquitin-fold protein conjugation > Cullin-based ubiquitylation complexes > CUL3-BTB E3 ubiquitin ligase complexes > BTB/POZ substrate adaptor activities > substrate adaptor (NCL/NCH)
Species: Setaria viridis
Database: MapMan bin assignment (PLAZA 5.0)
Identifier: 19.2.2.8.2.2.9
Parent bin: Protein homeostasis > ubiquitin-proteasome system > ubiquitin-fold protein conjugation > Cullin-based ubiquitylation complexes > CUL3-BTB E3 ubiquitin ligase complexes > BTB/POZ substrate adaptor activities

Genes assigned to this bin (1):
- LOC117839909 (BTB/POZ domain-containing protein SR1IP1)
